Glycolysis / Gluconeogenesis - Citrobacter koseri
KEGG pathway cko00010
Organism: Citrobacter koseri (Prokaryotes > Bacteria > Enterobacteria > Citrobacter)
The steps and any description are KEGG's general ones. This genome's genes are matched to them by orthology.
Class: Metabolism > Carbohydrate metabolism

[Glycolysis (Embden-Meyerhof pathway), glucose => pyruvate (module M00001, complete in this genome)]
Step 1: alpha-D-Glucose => alpha-D-Glucose 6-phosphate. ATP + alpha-D-Glucose <=> ADP + alpha-D-Glucose 6-phosphate (R01786, EC 2.7.1.2). Catalysed by glucokinase: CKO_00412.
Step 2: alpha-D-Glucose 6-phosphate <=> D-Fructose 6-phosphate (R13199, EC 5.3.1.9). Catalysed by glucose-6-phosphate isomerase: CKO_03893.
Step 3: D-Fructose 6-phosphate => D-Fructose 1,6-bisphosphate. ATP + D-Fructose 6-phosphate <=> ADP + D-Fructose 1,6-bisphosphate (R00756, EC 2.7.1.11). Catalysed by 6-phosphofructokinase 1: CKO_03085; 6-phosphofructokinase 2: CKO_01748.
Step 4: D-Fructose 1,6-bisphosphate <=> Glycerone phosphate + D-Glyceraldehyde 3-phosphate (R01068, EC 4.1.2.13). Catalysed by fructose-bisphosphate aldolase, class II: CKO_03797, CKO_04295; fructose-bisphosphate aldolase, class I: CKO_00687.
Step 5: Glycerone phosphate <=> D-Glyceraldehyde 3-phosphate. D-Glyceraldehyde 3-phosphate <=> Glycerone phosphate (R01015, EC 5.3.1.1). Catalysed by triosephosphate isomerase (TIM): CKO_03079.
Step 6: D-Glyceraldehyde 3-phosphate <=> 3-Phospho-D-glyceroyl phosphate. D-Glyceraldehyde 3-phosphate + Orthophosphate + NAD+ <=> 3-Phospho-D-glyceroyl phosphate + NADH + H+ (R01061, EC 1.2.1.12). Catalysed by glyceraldehyde 3-phosphate dehydrogenase (phosphorylating): CKO_00435, CKO_01450, CKO_01800.
Step 7: 3-Phospho-D-glyceroyl phosphate <=> 3-Phospho-D-glycerate. ATP + 3-Phospho-D-glycerate <=> ADP + 3-Phospho-D-glyceroyl phosphate (R01512, EC 2.7.2.3). Catalysed by phosphoglycerate kinase: CKO_04296.
Step 8: 3-Phospho-D-glycerate <=> 2-Phospho-D-glycerate. 2-Phospho-D-glycerate <=> 3-Phospho-D-glycerate (R01518, EC 5.4.2.11, 5.4.2.12). Catalysed by 2,3-bisphosphoglycerate-dependent phosphoglycerate mutase: CKO_02381; 2,3-bisphosphoglycerate-independent phosphoglycerate mutase: CKO_05070; 2,3-bisphosphoglycerate-dependent phosphoglycerate mutase: CKO_03391.
Step 9: 2-Phospho-D-glycerate <=> Phosphoenolpyruvate. 2-Phospho-D-glycerate <=> Phosphoenolpyruvate + H2O (R00658, EC 4.2.1.11). Catalysed by enolase 1/2/3: CKO_01535, CKO_04134.
Step 10: Phosphoenolpyruvate => Pyruvate. ATP + Pyruvate <=> ADP + Phosphoenolpyruvate (R00200, EC 2.7.1.40). Catalysed by pyruvate kinase: CKO_01110, CKO_01709.

[Gluconeogenesis, oxaloacetate => fructose-6P (module M00003, complete in this genome)]
Step 1: Oxaloacetate => Phosphoenolpyruvate. ATP + Oxaloacetate <=> ADP + Phosphoenolpyruvate + CO2 (R00341, EC 4.1.1.49). Catalysed by phosphoenolpyruvate carboxykinase (ATP): CKO_04825.
Step 2: Phosphoenolpyruvate <=> 2-Phospho-D-glycerate. Reaction R00658 (CKO_01535, CKO_04134), as in step 9 of module M00001.
Step 3: 2-Phospho-D-glycerate <=> 3-Phospho-D-glycerate. Reaction R01518 (CKO_02381, CKO_05070, CKO_03391), as in step 8 of module M00001.
Step 4: 3-Phospho-D-glycerate <=> 3-Phospho-D-glyceroyl phosphate. Reaction R01512 (CKO_04296), as in step 7 of module M00001.
Step 5: 3-Phospho-D-glyceroyl phosphate <=> D-Glyceraldehyde 3-phosphate. Reaction R01061 (CKO_00435, CKO_01450, CKO_01800), as in step 6 of module M00001.
Step 6: D-Glyceraldehyde 3-phosphate <=> Glycerone phosphate. Reaction R01015 (CKO_03079), as in step 5 of module M00001.
Step 7: Glycerone phosphate + D-Glyceraldehyde 3-phosphate <=> D-Fructose 1,6-bisphosphate. Reaction R01068 (CKO_03797, CKO_04295, CKO_00687), as in step 4 of module M00001.
Step 8: D-Fructose 1,6-bisphosphate => D-Fructose 6-phosphate. D-Fructose 1,6-bisphosphate + H2O <=> D-Fructose 6-phosphate + Orthophosphate (R00762, EC 3.1.3.11). Catalysed by fructose-1,6-bisphosphatase II: CKO_03075, CKO_04305; fructose-1,6-bisphosphatase I: CKO_03598.

[Pyruvate oxidation, pyruvate => acetyl-CoA (module M00307, complete in this genome)]
Step 1: Pyruvate + Thiamin diphosphate => 2-(alpha-Hydroxyethyl)thiamine diphosphate. Pyruvate + Thiamin diphosphate <=> 2-(alpha-Hydroxyethyl)thiamine diphosphate + CO2 (R00014, EC 1.2.4.1). Catalysed by pyruvate dehydrogenase E1 component: CKO_03259.
Step 2: 2-(alpha-Hydroxyethyl)thiamine diphosphate + Enzyme N6-(lipoyl)lysine <=> [Dihydrolipoyllysine-residue acetyltransferase] S-acetyldihydrolipoyllysine + Thiamin diphosphate (R03270, EC 1.2.4.1). Catalysed by pyruvate dehydrogenase E1 component: CKO_03259.
Step 3: [Dihydrolipoyllysine-residue acetyltransferase] S-acetyldihydrolipoyllysine <=> Acetyl-CoA + Enzyme N6-(dihydrolipoyl)lysine. Acetyl-CoA + Enzyme N6-(dihydrolipoyl)lysine <=> CoA + [Dihydrolipoyllysine-residue acetyltransferase] S-acetyldihydrolipoyllysine (R02569, EC 2.3.1.12). Catalysed by pyruvate dehydrogenase E2 component (dihydrolipoyllysine-residue acetyltransferase): CKO_03258.
* Alternative to steps 1-3: Pyruvate => Acetyl-CoA. Pyruvate + CoA + NAD+ <=> Acetyl-CoA + CO2 + NADH + H+ (R00209, EC 1.2.1.104). Catalysed by pyruvate dehydrogenase E1 component: CKO_03259; dihydrolipoyl dehydrogenase: CKO_03256, CKO_03852; pyruvate dehydrogenase E2 component (dihydrolipoyllysine-residue acetyltransferase): CKO_03258. Alternatively: 2 Reduced ferredoxin + Acetyl-CoA + CO2 + 2 H+ <=> 2 Oxidized ferredoxin + Pyruvate + CoA (R01196, EC 1.2.7.1). Catalysed by pyruvate-ferredoxin/flavodoxin oxidoreductase: CKO_01425. Alternatively: Pyruvate + CoA + Oxidized flavodoxin <=> Acetyl-CoA + CO2 + Reduced flavodoxin (R10866, EC 1.2.8.1). Catalysed by pyruvate-ferredoxin/flavodoxin oxidoreductase: CKO_01425.
Step 4: Enzyme N6-(dihydrolipoyl)lysine <=> Enzyme N6-(lipoyl)lysine. Enzyme N6-(dihydrolipoyl)lysine + NAD+ <=> Enzyme N6-(lipoyl)lysine + NADH + H+ (R07618, EC 1.8.1.4). Catalysed by dihydrolipoyl dehydrogenase: CKO_03256, CKO_03852.

[Further reactions]
* alpha-D-Glucose <=> beta-D-Glucose (R01602, EC 5.1.3.3). Catalysed by aldose 1-epimerase: CKO_00241, CKO_02379.
* beta-D-Glucose => beta-D-Glucose 6-phosphate. ATP + beta-D-Glucose <=> ADP + beta-D-Glucose 6-phosphate (R01600, EC 2.7.1.2). Catalysed by glucokinase: CKO_00412.
* alpha-D-Glucose 6-phosphate <=> beta-D-Glucose 6-phosphate (R02739, EC 5.1.3.15, 5.3.1.9). Catalysed by glucose-6-phosphate 1-epimerase: CKO_01801; glucose-6-phosphate isomerase: CKO_03893.
* alpha-D-Glucose 6-phosphate <=> beta-D-Fructose 6-phosphate (R02740, EC 5.3.1.9). Catalysed by glucose-6-phosphate isomerase: CKO_03893.
* Pyruvate <=> Phosphoenolpyruvate. ATP + Pyruvate + H2O <=> AMP + Phosphoenolpyruvate + Orthophosphate (R00199, EC 2.7.9.2). Catalysed by pyruvate, water dikinase: CKO_01725.
* Acetate => Acetyl-CoA. ATP + Acetate + CoA <=> AMP + Diphosphate + Acetyl-CoA (R00235, EC 6.2.1.1). Catalysed by acetyl-CoA synthetase: CKO_03816.
* Acetaldehyde <=> Acetate. Acetaldehyde + NADP+ + H2O <=> Acetate + NADPH + H+ (R00711, EC 1.2.1.-). Catalysed by aldehyde dehydrogenase: CKO_05043.
* (S)-Lactate <=> Pyruvate. (S)-Lactate + NAD+ <=> Pyruvate + NADH + H+ (R00703, EC 1.1.1.27). Catalysed by L-lactate dehydrogenase: CKO_01547, CKO_03848.
* Ethanol <=> Acetaldehyde. Ethanol + NADP+ <=> Acetaldehyde + NADPH + H+ (R00746, EC 1.1.1.2). Catalysed by alcohol/geraniol dehydrogenase (NADP+): CKO_03534; alcohol dehydrogenase (NADP+): CKO_04377.
* Ethanol <=> Acetaldehyde. Ethanol + NAD+ <=> Acetaldehyde + NADH + H+ (R00754, EC 1.1.1.1). Catalysed by alcohol dehydrogenase: CKO_03104; S-(hydroxymethyl)glutathione dehydrogenase / alcohol dehydrogenase: CKO_01455; alcohol dehydrogenase: CKO_00342; acetaldehyde dehydrogenase / alcohol dehydrogenase: CKO_01318; alcohol dehydrogenase: CKO_03104, CKO_05045.
* D-Glucose 1-phosphate => alpha-D-Glucose. D-Glucose 1-phosphate + H2O <=> alpha-D-Glucose + Orthophosphate (R00947, EC 3.1.3.10). Catalysed by glucose-1-phosphatase: CKO_02049; glucose-1-phosphatase: CKO_03127.
* D-Glucose 1-phosphate <=> alpha-D-Glucose 6-phosphate (R00959, EC 5.4.2.2). Catalysed by phosphoglucomutase: CKO_02471.
* D-Glucose => alpha-D-Glucose 6-phosphate. Protein N(pi)-phospho-L-histidine + D-Glucose <=> Protein histidine + alpha-D-Glucose 6-phosphate (R02738, EC 2.7.1.199). Catalysed by sugar PTS system EIIA component: CKO_00375; glucose PTS system EIICB or EIICBA component: CKO_01957; maltose/glucose PTS system EIICB component: CKO_01628, CKO_04538.
* Salicin => Salicin 6-phosphate. Protein N(pi)-phospho-L-histidine + Salicin <=> Protein histidine + Salicin 6-phosphate (R04394, EC 2.7.1.-). Catalysed by beta-glucoside (arbutin/salicin/cellobiose) PTS system EIICB component: CKO_04070; sugar PTS system EIIA component: CKO_00375.
* Salicin 6-phosphate => beta-D-Glucose 6-phosphate. Salicin 6-phosphate + H2O <=> Salicyl alcohol + beta-D-Glucose 6-phosphate (R05134, EC 3.2.1.86). Catalysed by 6-phospho-beta-glucosidase: CKO_01759; 6-phospho-beta-glucosidase: CKO_00292, CKO_04071, CKO_04265.
* Arbutin => Arbutin 6-phosphate. Protein N(pi)-phospho-L-histidine + Arbutin <=> Protein histidine + Arbutin 6-phosphate (R05132, EC 2.7.1.-). Catalysed by beta-glucoside (arbutin/salicin/cellobiose) PTS system EIICB component: CKO_04070; sugar PTS system EIIA component: CKO_00375.
* Arbutin 6-phosphate => beta-D-Glucose 6-phosphate. Arbutin 6-phosphate + H2O <=> Hydroquinone + beta-D-Glucose 6-phosphate (R05133, EC 3.2.1.86). Catalysed by 6-phospho-beta-glucosidase: CKO_01759; 6-phospho-beta-glucosidase: CKO_00292, CKO_04071, CKO_04265.

[Modules complete in this genome]
* Glycolysis, core module involving three-carbon compounds (M00002)
* Gluconeogenesis, oxaloacetate => fructose-6P (M00003)
* Glycolysis (Embden-Meyerhof pathway), glucose => pyruvate (M00001)
* Pyruvate oxidation, pyruvate => acetyl-CoA (M00307)
